Pathway: Pyruvate metabolism - Methylophaga frappieri
KEGG pathway mec00620
Organism: Methylophaga frappieri (Prokaryotes > Bacteria > other Gammaproteobacteria > Methylophaga)
Derived from the reference map by orthology, which does not show that the pathway is active here.
Only part of this genome's gene assignments is listed here.
Class: Metabolism > Carbohydrate metabolism

[Pyruvate oxidation, pyruvate => acetyl-CoA (module M00307, complete in this genome)]
1) Pyruvate + Thiamin diphosphate => 2-(alpha-Hydroxyethyl)thiamine diphosphate. Pyruvate + Thiamin diphosphate <=> 2-(alpha-Hydroxyethyl)thiamine diphosphate + CO2 (R00014, EC 1.2.4.1). Catalysed by pyruvate dehydrogenase E1 component: Q7C_119.
2) 2-(alpha-Hydroxyethyl)thiamine diphosphate + Enzyme N6-(lipoyl)lysine <=> [Dihydrolipoyllysine-residue acetyltransferase] S-acetyldihydrolipoyllysine + Thiamin diphosphate (R03270, EC 1.2.4.1). Catalysed by pyruvate dehydrogenase E1 component: Q7C_119.
3) [Dihydrolipoyllysine-residue acetyltransferase] S-acetyldihydrolipoyllysine <=> Acetyl-CoA + Enzyme N6-(dihydrolipoyl)lysine. Acetyl-CoA + Enzyme N6-(dihydrolipoyl)lysine <=> CoA + [Dihydrolipoyllysine-residue acetyltransferase] S-acetyldihydrolipoyllysine (R02569, EC 2.3.1.12). Catalysed by pyruvate dehydrogenase E2 component (dihydrolipoyllysine-residue acetyltransferase): Q7C_118.
  Alternative to steps 1-3: Pyruvate => Acetyl-CoA. Pyruvate + CoA + NAD+ <=> Acetyl-CoA + CO2 + NADH + H+ (R00209, EC 1.2.1.104). Catalysed by pyruvate dehydrogenase E1 component: Q7C_119; dihydrolipoyl dehydrogenase: Q7C_117; pyruvate dehydrogenase E2 component (dihydrolipoyllysine-residue acetyltransferase): Q7C_118.
4) Enzyme N6-(dihydrolipoyl)lysine <=> Enzyme N6-(lipoyl)lysine. Enzyme N6-(dihydrolipoyl)lysine + NAD+ <=> Enzyme N6-(lipoyl)lysine + NADH + H+ (R07618, EC 1.8.1.4). Catalysed by dihydrolipoyl dehydrogenase: Q7C_117.

[Further reactions]
  Phosphoenolpyruvate => Oxaloacetate. Orthophosphate + Oxaloacetate <=> H2O + Phosphoenolpyruvate + CO2 (R00345, EC 4.1.1.31). Catalysed by phosphoenolpyruvate carboxylase: Q7C_1248.
  Pyruvate <=> Phosphoenolpyruvate. ATP + Pyruvate + H2O <=> AMP + Phosphoenolpyruvate + Orthophosphate (R00199, EC 2.7.9.2). Catalysed by pyruvate, water dikinase: Q7C_350.
  Phosphoenolpyruvate => Pyruvate. ATP + Pyruvate <=> ADP + Phosphoenolpyruvate (R00200, EC 2.7.1.40). Catalysed by pyruvate kinase: Q7C_2154.
  Acetate <=> Acetyl adenylate. ATP + Acetate <=> Diphosphate + Acetyl adenylate (R00316, EC 6.2.1.1). Catalysed by acetyl-CoA synthetase: Q7C_55.
  Acetyl adenylate <=> Acetyl-CoA. Acetyl adenylate + CoA <=> AMP + Acetyl-CoA (R00236, EC 6.2.1.1). Catalysed by acetyl-CoA synthetase: Q7C_55.
  (S)-Malate <=> Pyruvate. (S)-Malate + NAD+ <=> Pyruvate + CO2 + NADH + H+ (R00214, EC 1.1.1.38). Catalysed by malate dehydrogenase (oxaloacetate-decarboxylating): Q7C_2540.
  Pyruvate => Oxaloacetate. ATP + Pyruvate + HCO3- <=> ADP + Orthophosphate + Oxaloacetate (R00344, EC 6.4.1.1). Catalysed by pyruvate carboxylase subunit A: Q7C_2079; pyruvate carboxylase subunit B: Q7C_2078.
  Acetyl-CoA => Malonyl-CoA. ATP + Acetyl-CoA + HCO3- <=> ADP + Orthophosphate + Malonyl-CoA (R00742, EC 6.4.1.2). Catalysed by acetyl-CoA carboxylase, biotin carboxylase subunit: Q7C_1822; acetyl-CoA carboxylase carboxyl transferase subunit alpha: Q7C_293; acetyl-CoA carboxylase carboxyl transferase subunit beta: Q7C_2528; acetyl-CoA carboxylase biotin carboxyl carrier protein: Q7C_1821.
  Acetyl-CoA => alpha-Isopropylmalate. alpha-Isopropylmalate + CoA <=> Acetyl-CoA + 3-Methyl-2-oxobutanoic acid + H2O (R01213, EC 2.3.3.13). Catalysed by 2-isopropylmalate synthase: Q7C_1308.
  Pyruvate <=> (R)-Lactate. (R)-Lactate + Quinone <=> Pyruvate + Hydroquinone (R11591, EC 1.1.5.12). Catalysed by D-lactate dehydrogenase (quinone): Q7C_1605.
  (R)-Lactate <=> Pyruvate. (R)-Lactate + NAD+ <=> Pyruvate + NADH + H+ (R00704, EC 1.1.1.28). Catalysed by D-lactate dehydrogenase (quinone): Q7C_1605.
  Phosphoenolpyruvate => Pyruvate. Nucleoside triphosphate + Pyruvate <=> NDP + Phosphoenolpyruvate (R02320, EC 2.7.1.40). Catalysed by pyruvate kinase: Q7C_2154.
  Oxaloacetate => Pyruvate. Oxaloacetate + 2 Sodium cation <=> Pyruvate + CO2 + 2 Sodium cation (R12212, EC 7.2.4.2). Catalysed by oxaloacetate decarboxylase (Na+ extruding) subunit alpha: Q7C_232; oxaloacetate decarboxylase (Na+ extruding) subunit gamma: Q7C_231; carboxybiotin decarboxylase: Q7C_233.
  (S)-Malate <=> Fumarate. (S)-Malate <=> Fumarate + H2O (R01082, EC 4.2.1.2). Catalysed by fumarate hydratase, class I: Q7C_2461.
  Ethanol <=> Acetaldehyde. Ethanol + NADP+ <=> Acetaldehyde + NADPH + H+ (R00746, EC 1.1.1.2). Catalysed by alcohol dehydrogenase (NADP+): Q7C_751.
  Acetaldehyde <=> Acetate. Acetaldehyde + NADP+ + H2O <=> Acetate + NADPH + H+ (R00711, EC 1.2.1.-). Catalysed by aldehyde dehydrogenase: Q7C_54.
  (R)-S-Lactoylglutathione => (R)-Lactate. (R)-S-Lactoylglutathione + H2O <=> Glutathione + (R)-Lactate (R01736, EC 3.1.2.6). Catalysed by hydroxyacylglutathione hydrolase: Q7C_1017, Q7C_2137.
  Ethanol <=> Acetaldehyde. Ethanol + 2 Ferricytochrome c <=> 2 Ferrocytochrome c + Acetaldehyde + 2 H+ (R05198, EC 1.1.2.8). Catalysed by alcohol dehydrogenase (cytochrome c): Q7C_1053.
  Ethanol <=> Acetaldehyde. Ethanol + 2 Ferricytochrome cL <=> Acetaldehyde + 2 Ferrocytochrome cL + 2 H+ (R09127, EC 1.1.2.7). Catalysed by methanol dehydrogenase (cytochrome c) subunit 1: Q7C_2125; methanol dehydrogenase (cytochrome c) subunit 2: Q7C_2122.

[Modules complete in this genome]
  Pyruvate oxidation, pyruvate => acetyl-CoA (M00307)
